A KEGG organism pathway
Organism: Stereum hirsutum (Eukaryotes > Fungi > Basidiomycetes > Agaricomycetes)
The steps and any description are KEGG's general ones. This genome's genes are matched to them by orthology.

Interactions and regulation (reference wiring, genes placed by orthology):
  Sirolimus (JAN/USAN/INN) is linked to STEHIDRAFT_121732 [MTOR] (relation type not given).
  STEHIDRAFT_121732 [MTOR] activates the complex of STEHIDRAFT_84529 [SNRPD3] + STEHIDRAFT_123872 [SIN3A]/STEHIDRAFT_161259 [SIN3A].

Genes:
  STEHIDRAFT_121732: atypical/PIKK/FRAP protein kinase [K07203; EC 2.7.11.1]
  STEHIDRAFT_84529: Sm-like ribonucleo protein [K11088]
  STEHIDRAFT_123872: hypothetical protein [K11644]
  STEHIDRAFT_161259: hypothetical protein [K11644]
  STEHIDRAFT_119081: ATP-dependent peptidase [K08955; EC 3.4.24.-]
  STEHIDRAFT_98078: hypothetical protein [K02677; EC 2.7.11.13]

Name of this pathway: Mitophagy - yeast - Stereum hirsutum
KEGG pathway shs04139
Class: Cellular Processes > Transport and catabolism
